Organism: Caenispirillum bisanense. Proteins placed by automatic annotation (unreviewed entries).

Sub-pathway: GDP-L-fucose from GDP-alpha-D-mannose
Step 2 of 2: GDP-L-fucose synthase (EC 1.1.1.271). Genes: fcl (SAMN05421508_107270, A0A286GRR0)
  GDP-beta-L-fucose + NADP(+) = GDP-4-dehydro-alpha-D-rhamnose + NADPH + H(+) [RHEA:18885]

Pathway: GDP-L-fucose biosynthesis via de novo pathway (nucleotide-sugar biosynthesis) in Caenispirillum bisanense.
